MapMan bin: RNA processing > pre-mRNA splicing > spliceosome-associated non-snRNP MOS4-associated complex (MAC) > core components > component PRL1/MAC2
Species: Fragaria vesca
Database: MapMan bin assignment (PLAZA 5.0)
Identifier: 16.2.5.1.3
Parent bin: RNA processing > pre-mRNA splicing > spliceosome-associated non-snRNP MOS4-associated complex (MAC) > core components

Genes assigned to this bin (2):
- FvH4_4g18400
- FvH4_4g23450
